Organism: Mus musculus (translated from human by orthology)
Evidence: text mining, prediction, high-throughput screens or automatic expansion of pathway diagrams; not curated as such by hand

Text-mined or predicted regulation:
1. Transcription factors without a cited paper, each regulates transcription of [this gene product]: Adnp, Cbx2, Mafg, Meis2, Nfe2l1, Pax8, Pdx1, Pknox1, Six2 [ReMap, DoRothEA confidence D]; Ahr [ARACNe-GTEx, ReMap, DoRothEA confidence C]; Cebpa, Ctcf, E2f1, Egr1, Esr1, Fos, Foxa1, Gata2, Gata3, Hif1a, Hnf4a, Mitf, Runx1, Sox2, Spi1, Stat1, Tfap2c [PAZAR, DoRothEA confidence D]

Target: Tshz2
Identifier: Q68FE9
Protein name: Teashirt homolog 2